Organism: Homo sapiens

Components:
CCDC51 (Mitochondrial potassium channel, UniProt Q96ER9)
NSG2 (Neuronal vesicle trafficking-associated protein 2, UniProt Q9Y328)

hu.MAP: huMAP3_02081.1
Evidence: machine learning method evidence used in automatic assertion (ECO:0008004)

Complex: Predicted complex CCDC51-NSG2
Complex Portal accession: CPX-25325